Pathway: Carotenoid biosynthesis - Rhodoferax sp. WC2427
KEGG pathway rhof00906
Organism: Rhodoferax sp. WC2427 (Prokaryotes > Bacteria > Betaproteobacteria > Rhodoferax)
Derived from the reference map by orthology, which does not show that the pathway is active here.
Class: Metabolism > Metabolism of terpenoids and polyketides

Reactions
Geranylgeranyl diphosphate => Prephytoene diphosphate. 2 Geranylgeranyl diphosphate <=> Diphosphate + Prephytoene diphosphate (R02065, EC 2.5.1.32). Catalysed by 15-cis-phytoene synthase: hpnD (AB3G31_07245).
Prephytoene diphosphate => 15-cis-Phytoene. Prephytoene diphosphate <=> Diphosphate + 15-cis-Phytoene (R04218, EC 2.5.1.32). Catalysed by 15-cis-phytoene synthase: hpnD.
Prephytoene diphosphate => 15-cis-Phytoene. Prephytoene diphosphate <=> all-trans-Phytoene + Diphosphate (R07270, EC 2.5.1.32). Catalysed by 15-cis-phytoene synthase: hpnD.

Compounds on the reference map, across all species
Geranylgeranyl diphosphate; trans,trans-Farnesyl diphosphate; beta-Carotene; Prephytoene diphosphate; Presqualene diphosphate; all-trans-Phytoene; all-trans-Phytofluene; 15-cis-Phytoene; all-trans-zeta-Carotene; all-trans-Neurosporene; Lycopene; alpha-Carotene; beta-Zeacarotene; gamma-Carotene; Abscisate; Zeaxanthin; Antheraxanthin; Astaxanthin; Canthaxanthin; Capsanthin; Capsorubin; delta-Carotene; Zeinoxanthin; beta-Cryptoxanthin; Echinenone; Lutein; Neoxanthin; Neurosporaxanthin; Torulene; Violaxanthin; Strigol; Phaseic acid; 9'-cis-Neoxanthin; 9-cis-Violaxanthin; Xanthoxin; Xanthoxic acid; Abscisic aldehyde; Abscisic alcohol; 8'-Hydroxyabscisate; 9,9'-dicis-zeta-Carotene; 7,9,7',9'-tetracis-Lycopene; 1'-Hydroxy-gamma-carotene; 1'-Hydroxytorulene; 1'-Hydroxy-gamma-carotene glucoside; 1'-Hydroxy-gamma-carotene glucoside ester; 3,4-Dehydrolycopene; 3,4-Dehydrorhodopin; Anhydrorhodovibrin; Rhodovibrin; Hydroxyspirilloxanthin; Spirilloxanthin; 2-Ketospirilloxanthin; 2,2'-Diketospirilloxanthin; 3,4-Dihydroanhydrorhodovibrin; 3',4'-Dihydrorhodovibrin; 3,4,3',4'-Tetrahydrospirilloxanthin; Chloroxanthin; 3,4-Dihydrospheroidene; Demethylspheroidene; Spheroidene; Hydroxyspheroidene; Spheroidenone; Hydroxyspheroidenone; Chlorobactene; Hydroxychlorobactene; Hydroxychlorobactene glucoside; Hydroxychlorobactene glucoside ester; (2'S)-Deoxymyxol 2'-(2,4-di-O-methyl-alpha-L-fucoside); (3R,2'S)-Myxol 2'-(2,4-di-O-methyl-alpha-L-fucoside); (2'S)-Deoxymyxol 2'-alpha-L-fucoside; (3R,2'S)-Myxol 2'-alpha-L-fucoside; (3S,2'S)-4-Ketomyxol 2'-alpha-L-fucoside; Isorenieratene; 3'-Hydroxyechinenone; 3-Hydroxyechinenone; Phoenicoxanthin; Adonixanthin; Zeaxanthin diglucoside; Abscisic acid glucose ester; Dihydrophaseic acid; alpha-Cryptoxanthin; Thermocryptoxanthin; Thermozeaxanthin; Thermobiszeaxanthin; 4,4'-Diapophytoene; 4,4'-Diaponeurosporene; 4,4'-Diaponeurosporenic acid; Glucosyl-4,4'-diaponeurosporenoate; Staphyloxanthin; Rhodopinal; Rhodopinal glucoside; (2S,2'S)-Oscillol; (2S,2'S)-Oscillol 2,2'-di(alpha-L-fucoside); epsilon-Carotene; R.g.-Keto I; R.g.-Keto III; Thiothece-474; Okenone; Caloxanthin; Nostoxanthin; 7,8-Dihydro-beta-carotene; beta-Isorenieratene; Astaxanthin diester; Strigolactone ABC-rings; 5-Deoxystrigol; 7,9,9'-tricis-Neurosporene; 9,15,9'-tricis-zeta-Carotene; 15,9'-dicis-Phytofluene; 1-Hydroxy-1,2-dihydrolycopene; 4,4'-Diapolycopene; 4,4'-Diapolycopenedial; 4,4'-Diaponeurosporen-4-al; 4'-Apo-beta,psi-caroten-4'-al; 9-cis-beta-Carotene; 9-cis-10'-Apo-beta-carotenal; Carlactone; 4,4'-Diapolycopene-4,4'-dioate; Dihydroisopentenyldehydrorhodopin; Isopentenyldehydrorhodopin; Dihydrobisanhydrobacterioruberin; 1'-Hydroxy-1',2'-dihydro-beta,psi-caroten-4'-one; Bisanhydrobacterioruberin; Monoanhydrobacterioruberin; Bacterioruberin; Sorgomol; (11R)-Carlactonoic acid; (11R)-Methyl carlactonoate; (11R)-Hydroxymethyl carlactonoate

Related pathways
Terpenoid backbone biosynthesis
